Galactose metabolism - Mycobacteroides abscessus subsp. massiliense CCUG 48898 = JCM 15300
KEGG pathway mabl00052
Organism: Mycobacteroides abscessus subsp. massiliense CCUG 48898 = JCM 15300 (Prokaryotes > Bacteria > Actinomycetota > Mycobacteroides)
Projected from a reference pathway through KEGG orthologs, so not all of it need apply to this organism.
Class: Metabolism > Carbohydrate metabolism

UDP-Gal biosynthesis, Gal => UDP-Gal (module M00554, complete in this genome):
Step 1: alpha-D-Galactose => alpha-D-Galactose 1-phosphate. ATP + alpha-D-Galactose <=> ADP + alpha-D-Galactose 1-phosphate (R01092, EC 2.7.1.6). Catalysed by galactokinase: MMASJCM_4694.
Step 2: alpha-D-Galactose 1-phosphate <=> UDP-alpha-D-galactose. UDP-glucose + alpha-D-Galactose 1-phosphate <=> D-Glucose 1-phosphate + UDP-alpha-D-galactose (R00955, EC 2.7.7.12). Catalysed by UDPglucose--hexose-1-phosphate uridylyltransferase: MMASJCM_4693.

UDP-Galf biosynthesis, UDP-Glc => UDP-Galf (module M01004, complete in this genome):
Step 1: UDP-glucose <=> UDP-alpha-D-galactose (R00291, EC 5.1.3.2). Catalysed by UDP-glucose 4-epimerase: MMASJCM_0489, MMASJCM_4086.
Step 2: UDP-alpha-D-galactose <=> UDP-alpha-D-galactofuranose (R00505, EC 5.4.99.9). Catalysed by UDP-galactopyranose mutase: MMASJCM_0172.

Further reactions:
  D-Tagatose 6-phosphate <=> D-Tagatose 1,6-bisphosphate. D-Tagatose 6-phosphate + ATP <=> D-Tagatose 1,6-bisphosphate + ADP (R03236, EC 2.7.1.11). Catalysed by ATP-dependent phosphofructokinase / diphosphate-dependent phosphofructokinase: MMASJCM_3334.
  alpha-D-Galactosyl-(1->3)-1D-myo-inositol <=> D-Galactose + myo-Inositol. alpha-D-Galactosyl-(1->3)-1D-myo-inositol + H2O <=> myo-Inositol + D-Galactose (R01194, EC 3.2.1.22). Catalysed by alpha-galactosidase: MMASJCM_4407.
  Raffinose => Sucrose. Raffinose + H2O <=> D-Galactose + Sucrose (R01103, EC 3.2.1.22). Catalysed by alpha-galactosidase: MMASJCM_4407.
  Sucrose => D-Glucose + D-Fructose. Sucrose + H2O <=> D-Fructose + D-Glucose (R00801, EC 3.2.1.20). Catalysed by alpha-glucosidase: MMASJCM_1587.
  Melibiose => D-Galactose + D-Glucose. Melibiose + H2O <=> D-Galactose + D-Glucose (R01101, EC 3.2.1.22). Catalysed by alpha-galactosidase: MMASJCM_4407.
  Stachyose => D-Galactose + Raffinose. Stachyose + H2O <=> Raffinose + D-Galactose (R03634, EC 3.2.1.22). Catalysed by alpha-galactosidase: MMASJCM_4407.
  D-Gal alpha 1->6D-Gal alpha 1->6D-Glucose => Melibiose + D-Galactose. D-Gal alpha 1->6D-Gal alpha 1->6D-Glucose + H2O <=> D-Galactose + Melibiose (R05549, EC 3.2.1.22). Catalysed by alpha-galactosidase: MMASJCM_4407.
  D-Glucose 1-phosphate <=> UDP-glucose. UTP + D-Glucose 1-phosphate <=> Diphosphate + UDP-glucose (R00289, EC 2.7.7.9). Catalysed by UTP--glucose-1-phosphate uridylyltransferase: MMASJCM_1113.
  D-Glucose 1-phosphate <=> alpha-D-Glucose 6-phosphate (R00959, EC 5.4.2.2). Catalysed by phosphoglucomutase: MMASJCM_3458.
  3-beta-D-Galactosyl-sn-glycerol <=> Glycerol + D-Galactose. 3-beta-D-Galactosyl-sn-glycerol + H2O <=> D-Galactose + Glycerol (R01104, EC 3.2.1.22). Catalysed by alpha-galactosidase: MMASJCM_4407.
  Epimelibiose <=> D-Mannose + D-Galactose. Epimelibiose + H2O <=> D-Mannose + D-Galactose (R01329, EC 3.2.1.22). Catalysed by alpha-galactosidase: MMASJCM_4407.
  Melibiitol <=> D-Sorbitol + D-Galactose. Melibiitol + H2O <=> D-Sorbitol + D-Galactose (R02926, EC 3.2.1.22). Catalysed by alpha-galactosidase: MMASJCM_4407.

Modules complete in this genome:
  UDP-Gal biosynthesis, Gal => UDP-Gal (M00554)
  UDP-Galf biosynthesis, UDP-Glc => UDP-Galf (M01004)
